L-threonine degradation via propanoate pathway in Methylomusa anaerophila

Class: Amino-acid degradation. Proteins placed by automatic annotation (unreviewed entries).

Sub-pathway: propanoate from L-threonine
Step 1 of 4: threonine ammonia-lyase (EC 4.3.1.19). Genes: tdcB (MAMMFC1_00952, A0A348AGV6)
  L-threonine = 2-oxobutanoate + NH4(+) [RHEA:22108]
